Organism: Bacillus thermotolerans. Proteins placed by automatic annotation (unreviewed entries).

Member: gamma-glutamyltransferase (EC 2.3.2.2); glutathione gamma-glutamate hydrolase (EC 3.4.19.13). Genes: QY95_00348 (A0A0F5IA53)
  an N-terminal (5-L-glutamyl)-[peptide] + an alpha-amino acid = 5-L-glutamyl amino acid + an N-terminal L-alpha-aminoacyl-[peptide] [RHEA:23904]
  an S-substituted glutathione + H2O = an S-substituted L-cysteinylglycine + L-glutamate [RHEA:59468]
  glutathione + H2O = L-cysteinylglycine + L-glutamate [RHEA:28807]

Pathway: glutathione metabolism (sulfur metabolism) in Bacillus thermotolerans.
